One subsystem of EMBL GEMs Nioella sediminis JS7 11, a genome-scale metabolic model of Nioella sediminis JS7 11: 5 reactions and 4 genes.
The model file names no subsystems; reactions are grouped by the subsystem or pathway that their identifiers have in BiGG, VMH, KEGG or MetaCyc, so a group may be only a fragment of its pathway.

1. Catechol 2 3 dioxygenase, EC 1.13.11.2
   O2 + Catechol -> 2-Hydroxymuconate semialdehyde  (cytosol)
   Genes: WP_071691337.1

2. 2 Hydroxymuconate semialdehyde, EC 1.2.1.85
   H2O + Nicotinamide adenine dinucleotide + 2-Hydroxymuconate semialdehyde -> 3 H+ + Nicotinamide adenine dinucleotide - reduced + 2-Hydroxymuconate  (cytosol)
   Genes: WP_071690501.1

3. 4 oxalocrotonate tautomerase, EC 5.3.2.6
   2-Hydroxymuconate <-> 4-oxalocrotonate  (cytosol)

4. 4 oxalocrotonate decarboxylase
   H+ + 4-oxalocrotonate -> CO2 + 2-Oxopent-4-enoate  (cytosol)
   Genes: WP_083431305.1

5. 2 hydroxymuconic semi aldehyde, EC 3.7.1.9
   H2O + 2-Hydroxymuconate semialdehyde -> Formate + 2 H+ + 2-Oxopent-4-enoate  (cytosol)
   Genes: WP_071691774.1

Subsystem: Aromatic Compounds Degradation, Toluene Pathway